Organism: Panicum hallii var. hallii ("HAL2")

Inferred computationally, by protein orthology, from the curated rice pathway; names of forms and residue numbers follow that pathway's proteins.

Steps:

Step 1. homogalacturonan + UDP-xyl => xylogalacturonan + UDP
homogalacturonan + UDP-Xyl → xylogalacturonan + UDP
Takes place in: Golgi lumen
Catalyst: GQ55_2G055900, UDP-xylosyltransferase activity
Where:
  UDP-Xyl = UDP-alpha-D-xylose(2-)

Members (1): GQ55_2G055900

Name of the pathway: Xylogalacturonan biosynthesis
Plant Reactome R-PHH-5655010; GO: xylogalacturonan metabolic process (GO:0010398)

Part of: Carbohydrate metabolism